# Cell cycle organisation > mitosis and meiosis > meiotic recombination > DNA strand exchange > HOP2-MND1 presynaptic filament stabilization complex

Organism: Tarenaya hassleriana
Source: MapMan bin assignment (PLAZA 5.0)

Cell cycle organisation > mitosis and meiosis > meiotic recombination > DNA strand exchange > HOP2-MND1 presynaptic filament stabilization complex > component MND1 (1):
THA.LOC104814578

Cell cycle organisation > mitosis and meiosis > meiotic recombination > DNA strand exchange > HOP2-MND1 presynaptic filament stabilization complex > component HOP2 (1):
- THA.LOC104805251

Identifier: 13.3.5.4.5
Parent bin: Cell cycle organisation > mitosis and meiosis > meiotic recombination > DNA strand exchange
Child terms with annotated genes: Cell cycle organisation > mitosis and meiosis > meiotic recombination > DNA strand exchange > HOP2-MND1 presynaptic filament stabilization complex > component MND1 (1); Cell cycle organisation > mitosis and meiosis > meiotic recombination > DNA strand exchange > HOP2-MND1 presynaptic filament stabilization complex > component HOP2 (1)
